Organism: Tarenaya hassleriana
Source: MapMan bin assignment (PLAZA 5.0)

Genes assigned to this bin (5):
THA.LOC104812898, THA.LOC104812562, THA.LOC104811369, THA.LOC104806208, THA.LOC104822833

MapMan bin: Cell cycle organisation > cell cycle control > cyclin-dependent regulation > cyclin activities > cyclin (CYCT)
Identifier: 13.1.1.1.9
Parent bin: Cell cycle organisation > cell cycle control > cyclin-dependent regulation > cyclin activities
